Organism: Brevibacterium casei S18. Proteins placed by automatic annotation (unreviewed entries).

Sub-pathway: FMN from riboflavin (ATP route)
Step 1 of 1: riboflavin kinase (EC 2.7.1.26); FAD synthase (EC 2.7.7.2). Genes: C272_09829 (K9ALT2)
  riboflavin + ATP = FMN + ADP + H(+) [RHEA:14357]
  FMN + ATP + H(+) = FAD + diphosphate [RHEA:17237]

Pathway: FMN biosynthesis (cofactor biosynthesis) in Brevibacterium casei S18.
